Organism: Egretta garzetta. Proteins placed by automatic annotation (unreviewed entries).

Other members. Genes: Z169_05177 (A0A091J2Q0), Z169_09970 (A0A091JIB2)

Pathway: sulfate assimilation (sulfur metabolism) in Egretta garzetta.
